A KEGG organism pathway
Organism: Carassius auratus (goldfish) (Eukaryotes > Animals > Fishes > Cypriniformes)
Projected from a reference pathway through KEGG orthologs, so not all of it need apply to this organism.

Interactions and regulation (reference wiring, genes placed by orthology):
- pan2/113065607 [PAN2] binds 113041913 [PAN3]/113041934 [PAN3]/113066259 [PAN3].
- pabpc1b group (pabpc1b, 113059413 [PABPC], 113068275 [PABPC], 113070386 [PABPC], 113070683 [PABPC], 113107325 [PABPC], 113115783 [PABPC], 113115791 [PABPC], 113117450 [PABPC]) binds btg2 group (btg2, tob1b, 113040245 [TOB], 113046642 [TOB], 113048169 [TOB], 113048273 [TOB], 113048670 [TOB], 113050065 [TOB], 113052202 [TOB], 113054355 [TOB], 113055228 [TOB], 113060891 [TOB], 113064718 [TOB], 113065443 [TOB], 113067785 [TOB], 113069149 [TOB], 113076902 [TOB], 113077412 [TOB], 113079553 [TOB], 113081895 [TOB], 113095816 [TOB], 113097153 [TOB], 113097684 [TOB], 113098997 [TOB], 113116715 [TOB]).
- pabpc1b group activates 113041913 [PAN3]/113041934 [PAN3]/113066259 [PAN3] by binding.
- pabpc1b group activates cnot8/113057927 [CNOT7_8]/113113998 [CNOT7_8].

Genes:
- cnot8 (113038365): CCR4-NOT transcription complex subunit 8 [K12581]
- 113038408: CCR4-NOT transcription complex subunit 6-like isoform X1 [K12603; EC 3.1.13.4]
- 113039468: CCR4-NOT transcription complex subunit 9 [K12606]
- 113039562: CCR4-NOT transcription complex subunit 9 [K12606]
- 113040232: U6 snRNA-associated Sm-like protein LSm7 [K12626]
- 113040245: protein BTG1-like [K14443]
- exosc10 (113041075): exosome component 10 isoform X1 [K12591; EC 3.1.13.-]
- pan2 (113041399): PAN2-PAN3 deadenylation complex catalytic subunit PAN2-like isoform X1 [K12571; EC 3.1.13.4]
- eno3 (113041673): beta-enolase [K01689; EC 4.2.1.11]
- 113041913: LOW QUALITY PROTEIN: PAN2-PAN3 deadenylation complex subunit pan3-like [K12572]
- 113041934: PAN2-PAN3 deadenylation complex subunit pan3-like [K12572]
- 113042198: ATP-dependent 6-phosphofructokinase, platelet type-like isoform X1 [K00850; EC 2.7.1.11]
- 113043160: WD repeat-containing protein 61-like [K12602]
- 113043192: WD repeat-containing protein 61-like [K12602]
- 113043251: CCR4-NOT transcription complex subunit 1-like isoform X1 [K12604]
- 113043316: CCR4-NOT transcription complex subunit 4-like [K10643; EC 2.3.2.27]
- edc3 (113043346): enhancer of mRNA-decapping protein 3 isoform X1 [K12615]
- cnot2 (113043455): CCR4-NOT transcription complex subunit 2 [K12605]
- 113044072: protein PAT1 homolog 1-like [K12617]
- exosc9 (113044196): exosome complex component RRP45 [K03678]
- zcchc7 (113044241): zinc finger CCHC domain-containing protein 7-like [K12597]
- dis3 (113044396): exosome complex exonuclease RRP44 [K12585; EC 3.1.13.-]
- 113045291: ATP-dependent 6-phosphofructokinase, platelet type-like isoform X1 [K00850; EC 2.7.1.11]
- 113045326: ATP-dependent 6-phosphofructokinase, platelet type-like isoform X1 [K00850; EC 2.7.1.11]
- xrn1 (113045786): 5'-3' exoribonuclease 1-like isoform X1 [K12618; EC 3.1.13.-]
- exosc4 (113046136): exosome complex component RRP41 [K11600]
- 113046642: protein Tob1-like [K14443]
- 113047800: CCR4-NOT transcription complex subunit 4-like [K10643; EC 2.3.2.27]
- 113048095: mRNA-decapping enzyme 1B-like isoform X1 [K12611; EC 3.-.-.-]
- 113048169: protein BTG1-like [K14443]
- 113048273: protein BTG1-like [K14443]
- 113048302: U6 snRNA-associated Sm-like protein LSm8 [K12627]
- 113048670: protein Tob2-like [K14443]
- cnot6l (113049113): CCR4-NOT transcription complex subunit 6-like isoform X1 [K12603; EC 3.1.13.4]
- exosc6 (113049498): exosome complex component MTR3 [K12587]
- 113049598: CCR4-NOT transcription complex subunit 6-like isoform X1 [K12603; EC 3.1.13.4]
- 113050065: maternal B9.15 protein-like [K14443]
- 113050368: ATP-dependent 6-phosphofructokinase, muscle type-like isoform X1 [K00850; EC 2.7.1.11]
- 113050615: U6 snRNA-associated Sm-like protein LSm2 [K12621]
- 113051419: non-canonical poly(A) RNA polymerase PAPD5-like [K03514; EC 2.7.7.19]
- 113052202: protein Tob1-like [K14443]
- pfkla (113052924): ATP-dependent 6-phosphofructokinase, liver type-like [K00850; EC 2.7.1.11]
- 113053149: 60 kDa heat shock protein, mitochondrial-like [K04077; EC 5.6.1.7]
- 113053983: m7GpppN-mRNA hydrolase-like isoform X1 [K12613; EC 3.6.1.62]
- 113054355: protein BTG3-like [K14443]
- 113054454: exosome complex component RRP43-like [K12586]
- 113055159: U6 snRNA-associated Sm-like protein LSm4 isoform X1 [K12623]
- 113055228: protein Tob2-like [K14443]
- 113055573: ATP-dependent 6-phosphofructokinase, liver type-like [K00850; EC 2.7.1.11]
- exosc1 (113056823): exosome complex component CSL4-like [K07573]
- c1d (113057276): nuclear nucleic acid-binding protein C1D-like [K12592]
- pnpt1 (113057341): polyribonucleotide nucleotidyltransferase 1, mitochondrial isoform X1 [K00962; EC 2.7.7.8]
- 113057587: CCR4-NOT transcription complex subunit 6-like isoform X1 [K12603; EC 3.1.13.4]
- 113057927: CCR4-NOT transcription complex subunit 7-like isoform X1 [K12581]
- 113059081: probable ATP-dependent RNA helicase ddx6 [K12614; EC 5.6.2.7]
- lsm8 (113059156): U6 snRNA-associated Sm-like protein LSm8 [K12627]
- 113059413: polyadenylate-binding protein 1-like [K13126]
- 113060105: CCR4-NOT transcription complex subunit 10 isoform X1 [K12607]
- 113060891: protein BTG1-like [K14443]
- 113061380: protein PAT1 homolog 1-like isoform X1 [K12617]
- 113061583: enhancer of mRNA-decapping protein 4 isoform X1 [K12616]
- 113061680: exosome complex component RRP46-like [K12590]
- ddx6 (113061772): probable ATP-dependent RNA helicase DDX6 [K12614; EC 5.6.2.7]
- 113062345: probable ATP-dependent RNA helicase DDX6 isoform X1 [K12614; EC 5.6.2.7]
- dcp1b (113062351): mRNA-decapping enzyme 1B-like [K12611; EC 3.-.-.-]
- 113062435: gamma-enolase-like [K01689; EC 4.2.1.11]
- 113062636: gamma-enolase-like [K01689; EC 4.2.1.11]
- 113062934: CCR4-NOT transcription complex subunit 4-like isoform X1 [K10643; EC 2.3.2.27]
- cnot6a (113063999): CCR4-NOT transcription complex subunit 6 [K12603; EC 3.1.13.4]
- 113064718: protein BTG1-like [K14443]
- 113064741: U6 snRNA-associated Sm-like protein LSm7 [K12626]
- 113064786: CCR4-NOT transcription complex subunit 9-like isoform X1 [K12606]
- lsm3 (113065102): U6 snRNA-associated Sm-like protein LSm3 [K12622]
- 113065443: protein BTG1-like [K14443]
- 113065607: PAN2-PAN3 deadenylation complex catalytic subunit PAN2-like isoform X1 [K12571; EC 3.1.13.4]
- 113065773: beta-enolase-like [K01689; EC 4.2.1.11]
- 113066058: ATP-dependent 6-phosphofructokinase, platelet type-like isoform X1 [K00850; EC 2.7.1.11]
- 113066259: PAN2-PAN3 deadenylation complex subunit pan3-like [K12572]
- 113066314: ATP-dependent 6-phosphofructokinase, platelet type-like isoform X1 [K00850; EC 2.7.1.11]
- 113066648: WD repeat-containing protein 61 [K12602]
- 113066669: WD repeat-containing protein 61 [K12602]
- 113066724: CCR4-NOT transcription complex subunit 1 isoform X1 [K12604]
- 113066897: CCR4-NOT transcription complex subunit 4-like [K10643; EC 2.3.2.27]
- 113066912: enhancer of mRNA-decapping protein 3-like [K12615]
- 113066962: CCR4-NOT transcription complex subunit 2-like [K12605]
- 113067213: M-phase phosphoprotein 6-like [K12593]
- 113067785: protein Tob2-like [K14443]
- 113068275: polyadenylate-binding protein 1-like isoform X1 [K13126]
- eno1a (113068400): alpha-enolase isoform X1 [K01689; EC 4.2.1.11]
- 113068891: enolase isoform X1 [K01689; EC 4.2.1.11]
- 113069121: U8 snoRNA-decapping enzyme-like [K16855; EC 3.6.1.62, 3.6.1.64]
- 113069149: protein BTG1-like [K14443]
- 113070386: polyadenylate-binding protein 4-like isoform X1 [K13126]
- pfkma (113070540): ATP-dependent 6-phosphofructokinase, muscle type-like isoform X1 [K00850; EC 2.7.1.11]
- 113070585: U6 snRNA-associated Sm-like protein LSm3 [K12622]
- 113070683: embryonic polyadenylate-binding protein-like isoform X1 [K13126]
- 113070698: U6 snRNA-associated Sm-like protein LSm1 [K12620]
- 113071070: U8 snoRNA-decapping enzyme-like [K16855; EC 3.6.1.62, 3.6.1.64]
- 113072464: U6 snRNA-associated Sm-like protein LSm5 [K12624]
- 113075094: exosome complex component CSL4-like isoform X1 [K07573]
- 113076765: zinc finger CCHC domain-containing protein 7-like [K12597]
- 113076902: maternal B9.15 protein-like [K14443]
- 113077412: protein BTG1-like [K14443]
- 113078795: CCR4-NOT transcription complex subunit 4-like [K10643; EC 2.3.2.27]
- skic3 (113079349): tetratricopeptide repeat protein 37-like [K12600]
- 113079551: U6 snRNA-associated Sm-like protein LSm7 [K12626]
- 113079553: protein BTG1-like [K14443]
- 113081895: maternal B9.10 protein-like [K14443]
- exosc2 (113084586): exosome complex component RRP4 [K03679]
- 113084879: ATP-dependent 6-phosphofructokinase, liver type-like [K00850; EC 2.7.1.11]
- 113087350: CCR4-NOT transcription complex subunit 4-like [K10643; EC 2.3.2.27]
- 113090608: poly(A)-specific ribonuclease PARN-like isoform X1 [K01148; EC 3.1.13.4]
- 113090773: helicase SKI2W-like isoform X1 [K12599; EC 5.6.2.6]
- 113090799: non-canonical poly(A) RNA polymerase PAPD7-like isoform X1 [K03514; EC 2.7.7.19]
- 113093348: 5'-3' exoribonuclease 2-like [K12619; EC 3.1.13.-]
- pfkmb (113094431): ATP-dependent 6-phosphofructokinase, muscle type-like [K00850; EC 2.7.1.11]
- 113094762: U8 snoRNA-decapping enzyme-like [K16855; EC 3.6.1.62, 3.6.1.64]
- eno1b (113094895): enolase-like [K01689; EC 4.2.1.11]
- lsm6 (113095008): U6 snRNA-associated Sm-like protein LSm6 [K12625]
- 113095816: maternal B9.15 protein-like [K14443]
- btg2 (113096630): protein BTG2-like [K14443]
- 113097153: protein BTG3-like [K14443]
- 113097196: exosome complex component RRP45-like [K03678]
- 113097575: protein PAT1 homolog 1 [K12617]
- 113097626: exosome complex component CSL4-like isoform X1 [K07573]
- 113097684: protein BTG2-like [K14443]
- 113098997: LOW QUALITY PROTEIN: protein BTG2-like [K14443]
- 113099037: U6 snRNA-associated Sm-like protein LSm2 [K12621]
- 113099617: CCR4-NOT transcription complex subunit 3-like isoform X1 [K12580]
- 113100633: poly(A)-specific ribonuclease PARN isoform X1 [K01148; EC 3.1.13.4]
- dis3l (113106010): DIS3-like exonuclease 1 [K18681; EC 3.1.13.-]
- tent4b (113106062): non-canonical poly(A) RNA polymerase PAPD5-like [K03514; EC 2.7.7.19]
- 113106511: exosome complex component RRP45-like [K03678]
- 113107325: embryonic polyadenylate-binding protein B-like isoform X1 [K13126]
- lsm1 (113107343): U6 snRNA-associated Sm-like protein LSm1 [K12620]
- dcp1a (113107805): mRNA-decapping enzyme 1A isoform X1 [K12610; EC 3.-.-.-]
- 113107873: mRNA-decapping enzyme 1A-like [K12610; EC 3.-.-.-]
- 113108448: 60 kDa heat shock protein, mitochondrial [K04077; EC 5.6.1.7]
- 113108638: 60 kDa heat shock protein, mitochondrial-like [K04077; EC 5.6.1.7]
- 113109539: m7GpppN-mRNA hydrolase-like [K12613; EC 3.6.1.62]
- dcps (113110030): m7GpppX diphosphatase [K12584; EC 3.6.1.59]
- exosc8 (113110043): exosome complex component RRP43-like [K12586]
- mtrex (113110382): exosome RNA helicase MTR4 [K12598; EC 5.6.2.6]
- 113110698: U6 snRNA-associated Sm-like protein LSm4 isoform X1 [K12623]
- 113110763: U6 snRNA-associated Sm-like protein LSm4 isoform X1 [K12623]
- 113111267: ATP-dependent 6-phosphofructokinase, liver type-like isoform X1 [K00850; EC 2.7.1.11]
- 113111269: ATP-dependent 6-phosphofructokinase, liver type-like [K00850; EC 2.7.1.11]
- tob1b (113112034): protein Tob1-like [K14443]
- 113112122: U6 snRNA-associated Sm-like protein LSm5 [K12624]
- 113113015: nuclear nucleic acid-binding protein C1D [K12592]
- 113113418: stress-70 protein, mitochondrial [K04043]
- 113113553: stress-70 protein, mitochondrial-like [K04043]
- 113113690: ATP-dependent 6-phosphofructokinase, platelet type-like isoform X1 [K00850; EC 2.7.1.11]
- exosc3 (113113864): exosome complex component RRP40-like [K03681]
- 113113998: CCR4-NOT transcription complex subunit 7 isoform X1 [K12581]
- cnot6b (113114024): CCR4-NOT transcription complex subunit 6-like isoform X1 [K12603; EC 3.1.13.4]
- 113114229: U6 snRNA-associated Sm-like protein LSm6 [K12625]
- 113115476: 5'-3' exoribonuclease 1-like isoform X1 [K12618; EC 3.1.13.-]
- 113115783: polyadenylate-binding protein 1-like [K13126]
- 113115791: polyadenylate-binding protein 1-like [K13126]
- 113116045: CCR4-NOT transcription complex subunit 3-like isoform X1 [K12580]
- 113116187: CCR4-NOT transcription complex subunit 10-like isoform X1 [K12607]
- 113116669: probable ATP-dependent RNA helicase ddx6 [K12614; EC 5.6.2.7]
- 113116715: protein BTG3-like isoform X1 [K14443]
- 113117450: polyadenylate-binding protein 4-like isoform X1 [K13126]
- 113118425: enhancer of mRNA-decapping protein 4-like isoform X1 [K12616]
- dhx36 (113118537): ATP-dependent RNA helicase DHX36 [K14442; EC 5.6.2.6]
- 113118691: probable ATP-dependent RNA helicase ddx6 [K12614; EC 5.6.2.7]
- exosc5 (113118791): exosome complex component RRP46-like isoform X1 [K12590]
- pabpc1b (113119188): polyadenylate-binding protein 1 [K13126]
- 113119516: helicase SKI2W-like [K12599; EC 5.6.2.6]
- tent4a (113119537): non-canonical poly(A) RNA polymerase PAPD7-like isoform X1 [K03514; EC 2.7.7.19]
- 113119641: gamma-enolase isoform X1 [K01689; EC 4.2.1.11]
- 113119875: LOW QUALITY PROTEIN: gamma-enolase-like [K01689; EC 4.2.1.11]
- 113120142: probable ATP-dependent RNA helicase DDX6 [K12614; EC 5.6.2.7]
- 113120163: CCR4-NOT transcription complex subunit 3-like [K12580]
- exosc7 (113120295): exosome complex component RRP42 [K12589]
- xrn2 (113120621): 5'-3' exoribonuclease 2-like [K12619; EC 3.1.13.-]

The pathway described above: RNA degradation - Carassius auratus (goldfish)
KEGG pathway caua03018
Class: Genetic Information Processing > Folding, sorting and degradation

The correct processing, quality control and turnover of cellular RNA molecules are critical to many aspects in the expression of genetic information. In eukaryotes, two major pathways of mRNA decay exist and both pathways are initiated by poly(A) shortening of the mRNA. In the 5' to 3' pathway, this is followed by decapping which then permits the 5' to 3' exonucleolytic degradation of transcripts. In the 3' to 5' pathway, the exosome, a large multisubunit complex, plays a key role. The exosome exists in archaeal cells, too. In bacteria, endoribonuclease E, a key enzyme involved in RNA decay and processing, organizes a protein complex called degradosome. RNase E or R interacts with the phosphate-dependent exoribonuclease polynucleotide phosphorylase, DEAD-box helicases, and additional factors in the RNA-degrading complex.

Related pathways:
- mRNA surveillance pathway
